Methylglyoxal degradation in Lysobacter soli

Class: Secondary metabolite metabolism. Proteins placed by automatic annotation (unreviewed entries).

Sub-pathway: (R)-lactate from methylglyoxal
Step 1 of 2: lactoylglutathione lyase (EC 4.4.1.5). Genes: gloA (DX912_05445, A0A3D8VIJ2)
  (R)-S-lactoylglutathione = methylglyoxal + glutathione [RHEA:19069]
Step 2 of 2: hydroxyacylglutathione hydrolase (EC 3.1.2.6). Genes: gloB (DX912_12885, A0A3D8VAH3)
  an S-(2-hydroxyacyl)glutathione + H2O = a 2-hydroxy carboxylate + glutathione + H(+) [RHEA:21864]
